Ascorbate and aldarate metabolism - Myotis lucifugus (little brown bat)
KEGG pathway mlf00053
Organism: Myotis lucifugus (little brown bat) (Eukaryotes > Animals > Mammals > Chiroptera)
Genes are placed on KEGG's reference pathway by orthology. The organism may not use every step.
Class: Metabolism > Carbohydrate metabolism

## Ascorbate biosynthesis, animals, glucose-1P => ascorbate (module M00129, partly present)
Step 1: D-Glucose 1-phosphate => UDP-glucose. UTP + D-Glucose 1-phosphate <=> Diphosphate + UDP-glucose (R00289, EC 2.7.7.9). Catalysed by UTP--glucose-1-phosphate uridylyltransferase: UGP2 (102429141).
Step 2: UDP-glucose => UDP-glucuronate. UDP-glucose + H2O + 2 NAD+ <=> UDP-glucuronate + 2 NADH + 2 H+ (R00286, EC 1.1.1.22). Catalysed by UDPglucose 6-dehydrogenase: UGDH (102420123).
Step 3: UDP-glucuronate <=> beta-D-Glucuronoside. UDP-glucuronate + ROH <=> UDP + beta-D-Glucuronoside (R01383, EC 2.4.1.17). Catalysed by glucuronosyltransferase: 102423273, 102440452, 102440644, 102440960, 102441268, 102441782, 102441787, 102442302, 102442620, 111823445, 111828057.
Step 4: beta-D-Glucuronoside => D-Glucuronate. H2O + beta-D-Glucuronoside <=> D-Glucuronate + Alcohol (R01478, EC 3.2.1.31). Catalysed by beta-glucuronidase: GUSB (102424280); klotho: KL (102436510).
Step 5: D-Glucuronate <=> L-Gulonate. L-Gulonate + NADP+ <=> D-Glucuronate + NADPH + H+ (R01481, EC 1.1.1.2). Catalysed by alcohol dehydrogenase (NADP+): AKR1A1 (102429934).
Step 6: L-Gulonate <=> L-Gulono-1,4-lactone. L-Gulono-1,4-lactone + H2O <=> L-Gulonate (R02933, EC 3.1.1.17). Catalysed by gluconolactonase: RGN (102440728).
Step 7: L-Gulono-1,4-lactone => Ascorbate. Reaction R03184 then R00647 or R10053. No gene is listed for this step.

## Further reactions
  myo-Inositol => D-Glucuronate. myo-Inositol + Oxygen <=> D-Glucuronate + H2O (R01184, EC 1.13.99.1). Catalysed by inositol oxygenase: MIOX (102428143).
  UDP-glucuronate => D-Glucuronate. UDP-glucuronate + H2O <=> UDP + D-Glucuronate (R08615, EC 2.4.1.17). Catalysed by glucuronosyltransferase: 102423273, 102440452, 102440644, 102440960, 102441268, 102441782, 102441787, 102442302, 102442620, 111823445, 111828057.
  D-Glucuronolactone <=> D-Glucarate. D-Glucuronolactone + NAD+ + 2 H2O <=> D-Glucarate + NADH + H+ (R02957, EC 1.2.1.3). Catalysed by aldehyde dehydrogenase (NAD+): ALDH3A2 (102436610), ALDH16A1 (102437489), ALDH1B1 (102440206), ALDH2 (102440934); aldehyde dehydrogenase family 9 member A1: ALDH9A1 (102428549); aldehyde dehydrogenase family 7 member A1: ALDH7A1 (102441975).
  2,5-Dioxopentanoate <=> 2-Oxoglutarate. 2,5-Dioxopentanoate + NADP+ + H2O <=> 2-Oxoglutarate + NADPH + H+ (R00264, EC 1.2.1.3). Catalysed by aldehyde dehydrogenase (NAD+): ALDH3A2, ALDH16A1, ALDH1B1, ALDH2.

## Compounds on the reference map, across all species
Pyruvate; 2-Oxoglutarate; UDP-glucose; Ascorbate; GDP-mannose; myo-Inositol; UDP-glucuronate; D-Glucuronate; D-Arabinose; D-Xylulose 5-phosphate; L-Arabinose; D-Galacturonate; 2,5-Dioxopentanoate; L-Arabinonate; D-Tagaturonate; UDP-D-galacturonate; 3-Dehydro-L-gulonate; D-Arabinono-1,4-lactone; 5-Dehydro-4-deoxy-D-glucarate; 2-Dehydro-3-deoxy-L-arabinonate; L-Gulonate; D-Glucarate; D-Arabinonate; D-Galactarate; L-Gulono-1,4-lactone; Monodehydroascorbate; L-Ribulose 5-phosphate; L-Arabinono-1,4-lactone; L-Galactono-1,4-lactone; 2-Hydroxy-3-oxopropanoate; Threonate; L-Galactose; GDP-L-galactose; D-Glucuronolactone; beta-D-Glucuronoside; 3-Dehydro-L-threonate; L-xylo-Hexulonolactone; L-Xylulose 5-phosphate; 2-Dehydro-3-deoxy-D-xylonate; 2-Dehydro-3-deoxy-D-glucarate; 1-Phospho-alpha-D-galacturonate; (4R,5S)-4,5,6-Trihydroxy-2,3-dioxohexanoate; D-Glucuronate 1-phosphate; L-Xylonate; L-Lyxonate; Dehydroascorbate; Dehydro-D-arabinono-1,4-lactone; 3-Dehydro-L-gulonate 6-phosphate; L-Gulose; L-Gulose 1-phosphate; GDP-L-gulose; beta-L-Galactose 1-phosphate; L-Galactonate; L-Ascorbate 6-phosphate; D-Galactaro-1,5-lactone; D-Galactaro-1,4-lactone; L-Galactono-1,5-lactone

## Related pathways
  Citrate cycle (TCA cycle); Pentose and glucuronate interconversions; Fructose and mannose metabolism; Amino sugar and nucleotide sugar metabolism; Glyoxylate and dicarboxylate metabolism
